Solute transport > carrier-mediated transport > MFS superfamily
Oryza sativa ssp. indica, MapMan bin assignment (PLAZA 5.0)

Identifier: 24.2.2
Parent bin: Solute transport > carrier-mediated transport
Child terms with annotated genes: Solute transport > carrier-mediated transport > MFS superfamily > SP family (60); Solute transport > carrier-mediated transport > MFS superfamily > nitrate transporter (NRT2) (4); Solute transport > carrier-mediated transport > MFS superfamily > N-acetylglucosamine transporter (NGT) (1); Solute transport > carrier-mediated transport > MFS superfamily > organic anion transporter (OATP) (1); Solute transport > carrier-mediated transport > MFS superfamily > iron-regulated metal cation transporter (FPN) (3); Solute transport > carrier-mediated transport > MFS superfamily > ATP:ADP antiporter (NTT) (2); Solute transport > carrier-mediated transport > MFS superfamily > molybdate anion transporter (MOT2) (3); Solute transport > carrier-mediated transport > MFS superfamily > anion transporter (Fabaceae-N70) (14); Solute transport > carrier-mediated transport > MFS superfamily > solute transporter (UNE2) (7); Solute transport > carrier-mediated transport > MFS superfamily > DHA-1 family (21); Solute transport > carrier-mediated transport > MFS superfamily > OCT family (11); Solute transport > carrier-mediated transport > MFS superfamily > sugar transporter (SUT/SUC) (5); Solute transport > carrier-mediated transport > MFS superfamily > small solute transporter (BT1) (9); Solute transport > carrier-mediated transport > MFS superfamily > phosphate transporter (PHT1) (11); Solute transport > carrier-mediated transport > MFS superfamily > phosphate transporter (PHT4) (6); Solute transport > carrier-mediated transport > MFS superfamily > organic phosphate/glycerol-3-phosphate permease (G3P) (4); Solute transport > carrier-mediated transport > MFS superfamily > anion transporter (NRT1/PTR) (86)

Solute transport > carrier-mediated transport > MFS superfamily > SP family (60):
OsR498G1120627000.01 OsR498G0307295800.01 OsR498G0408678300.01 OsR498G0713525900.01 OsR498G0205053300.01 OsR498G0408950400.01 OsR498G0305165100.01 OsR498G0408878800.01 OsR498G0511359700.01 OsR498G0917012900.01 OsR498G0916879300.01 OsR498G0101360200.01 OsR498G1221705000.01 OsR498G0204160900.01 OsR498G0409495700.01 OsR498G0408677900.01 OsR498G1120440500.01 OsR498G0917148400.01 OsR498G0714570800.01 OsR498G0305397100.01 OsR498G0203401300.01 OsR498G0100116700.01 OsR498G1018533200.01 OsR498G1120604000.01 OsR498G0305999200.01
OsR498G0408814000.01 OsR498G1120134600.01 OsR498G0917377700.01 OsR498G0305463800.01 OsR498G0511360100.01 OsR498G1120602400.01 OsR498G1019256000.01 OsR498G0409495900.01 OsR498G0306491600.01 OsR498G0305395700.01 OsR498G0713463100.01 OsR498G0203272500.01 OsR498G0408679700.01 OsR498G0714641600.01 OsR498G0305069400.01 OsR498G1019114700.01 OsR498G1120603000.01 OsR498G0714641300.01 OsR498G1221708200.01 OsR498G1019196500.01 OsR498G0511399000.01 OsR498G0815308100.01 OsR498G0204162100.01 OsR498G0408680000.01 OsR498G0408683900.01
OsR498G0102758400.01 OsR498G0917453500.01 OsR498G0713371200.01 OsR498G0203011500.01 OsR498G0713721400.01 OsR498G0611603000.01 OsR498G1120524700.01 OsR498G0408679300.01 OsR498G0204161900.01 OsR498G0101359700.01

Solute transport > carrier-mediated transport > MFS superfamily > nitrate transporter (NRT2) (4):
- OsR498G0101263400.01
- OsR498G0101845100.01
- OsR498G0202837100.01
- OsR498G0202837400.01

Solute transport > carrier-mediated transport > MFS superfamily > N-acetylglucosamine transporter (NGT) (1):
OsR498G0407428600.01

Solute transport > carrier-mediated transport > MFS superfamily > organic anion transporter (OATP) (1):
- OsR498G0408932500.01

Solute transport > carrier-mediated transport > MFS superfamily > iron-regulated metal cation transporter (FPN) (3):
- OsR498G0509671400.01
- OsR498G0612764700.01
- OsR498G1221882000.01

Solute transport > carrier-mediated transport > MFS superfamily > ATP:ADP antiporter (NTT) (2):
- OsR498G0101647600.01
- OsR498G0203194900.01

Solute transport > carrier-mediated transport > MFS superfamily > molybdate anion transporter (MOT2) (3):
- OsR498G0305116100.01
- OsR498G0815065400.01
- OsR498G1019053100.01

Solute transport > carrier-mediated transport > MFS superfamily > anion transporter (Fabaceae-N70) (14):
- OsR498G0102245400.01
- OsR498G0307220700.01
- OsR498G0408429300.01
- OsR498G0408846900.01
- OsR498G0511036300.01
- OsR498G0611717600.01
- OsR498G0815558500.01
- OsR498G0816520500.01
- OsR498G0917867600.01
- OsR498G1119295700.01
- OsR498G1220801500.01
- OsR498G1221620100.01
- OsR498G1222176200.01
- OsR498G1222182500.01

Solute transport > carrier-mediated transport > MFS superfamily > solute transporter (UNE2) (7):
OsR498G0816070500.01, OsR498G0713733900.01, OsR498G0307249400.01, OsR498G0917286300.01, OsR498G0816068700.01, OsR498G0917285100.01, OsR498G0917285900.01

Solute transport > carrier-mediated transport > MFS superfamily > DHA-1 family (21):
- OsR498G0510418900.01
- OsR498G1220891600.01
- OsR498G0204524700.01
- OsR498G0510217500.01
- OsR498G1119378200.01
- OsR498G0100625600.01
- OsR498G0713631300.01
- OsR498G0510418500.01
- OsR498G1119382000.01
- OsR498G1119378000.01
- OsR498G1119380200.01
- OsR498G0100669200.01
- OsR498G1220890400.01
- OsR498G0409117500.01
- OsR498G0611560300.01
- OsR498G1220891200.01
- OsR498G1220892600.01
- OsR498G0204483700.01
- OsR498G1119426800.01
- OsR498G1119379400.01
- OsR498G0917816200.01

Solute transport > carrier-mediated transport > MFS superfamily > OCT family (11):
- OsR498G0409255000.01
- OsR498G0714608600.01
- OsR498G0815183000.01
- OsR498G0306626300.01
- OsR498G0714576500.01
- OsR498G0100844100.01
- OsR498G0917947500.01
- OsR498G0714577600.01
- OsR498G0815184400.01
- OsR498G0714577900.01
- OsR498G0409330100.01

Solute transport > carrier-mediated transport > MFS superfamily > sugar transporter (SUT/SUC) (5):
- OsR498G0305302600.01
- OsR498G1018673700.01
- OsR498G0204170400.01
- OsR498G1222190600.01
- OsR498G0205041900.01

Solute transport > carrier-mediated transport > MFS superfamily > small solute transporter (BT1) (9):
OsR498G0510716100.01, OsR498G0917481100.01, OsR498G0714138800.01, OsR498G0611743600.01, OsR498G0100525200.01, OsR498G0307197200.01, OsR498G0713603500.01, OsR498G0510761300.01, OsR498G0408835700.01

Solute transport > carrier-mediated transport > MFS superfamily > phosphate transporter (PHT1) (11):
OsR498G0101687800.01, OsR498G0305190000.01, OsR498G0407664200.01, OsR498G0407666500.01, OsR498G0407668300.01, OsR498G0612284500.01, OsR498G0612285300.01, OsR498G0612285800.01, OsR498G0816622500.01, OsR498G1018803300.01, OsR498G1018804000.01

Solute transport > carrier-mediated transport > MFS superfamily > phosphate transporter (PHT4) (6):
- OsR498G1221045700.01
- OsR498G1119536300.01
- OsR498G0510961900.01
- OsR498G0102346000.01
- OsR498G0917974300.01
- OsR498G0100670100.01

Solute transport > carrier-mediated transport > MFS superfamily > organic phosphate/glycerol-3-phosphate permease (G3P) (4):
OsR498G0611719200.01 OsR498G0409053200.01 OsR498G0815224500.01 OsR498G0204435700.01

Solute transport > carrier-mediated transport > MFS superfamily > anion transporter (NRT1/PTR) (86):
OsR498G0100013300.01, OsR498G0100152900.01, OsR498G0101014500.01, OsR498G0101321300.01, OsR498G0101993300.01, OsR498G0102042000.01, OsR498G0102042600.01, OsR498G0102418100.01, OsR498G0102418700.01, OsR498G0102418900.01, OsR498G0102419700.01, OsR498G0102420300.01, OsR498G0102420700.01, OsR498G0102420900.01, OsR498G0102421100.01, OsR498G0102421500.01, OsR498G0102421700.01, OsR498G0102530100.01, OsR498G0102530300.01, OsR498G0102562500.01, OsR498G0102742800.01, OsR498G0203947400.01, OsR498G0204183600.01, OsR498G0204569800.01, OsR498G0204597100.01,
OsR498G0204653800.01, OsR498G0305075700.01, OsR498G0305200400.01, OsR498G0305529200.01, OsR498G0305529600.01, OsR498G0305529800.01, OsR498G0306821800.01, OsR498G0306945600.01, OsR498G0307296800.01, OsR498G0408629800.01, OsR498G0408715800.01, OsR498G0408812200.01, OsR498G0408813800.01, OsR498G0409209500.01, OsR498G0409209900.01, OsR498G0409210900.01, OsR498G0409430500.01, OsR498G0510544200.01, OsR498G0510554500.01, OsR498G0510826800.01, OsR498G0510827900.01, OsR498G0510828200.01, OsR498G0510828700.01, OsR498G0510899400.01, OsR498G0611971000.01,
OsR498G0611971500.01, OsR498G0612057700.01, OsR498G0612283100.01, OsR498G0612832000.01, OsR498G0613275100.01, OsR498G0613275500.01, OsR498G0613276300.01, OsR498G0613276500.01, OsR498G0713354100.01, OsR498G0713666000.01, OsR498G0714721100.01, OsR498G0815213400.01, OsR498G0815329300.01, OsR498G1018028600.01, OsR498G1018029600.01, OsR498G1018031200.01, OsR498G1018031600.01, OsR498G1018032200.01, OsR498G1018034200.01, OsR498G1018036700.01, OsR498G1018147200.01, OsR498G1018561400.01, OsR498G1018875100.01, OsR498G1018878300.01, OsR498G1018879300.01,
OsR498G1019162400.01, OsR498G1019256700.01, OsR498G1019258300.01, OsR498G1119662400.01, OsR498G1119820100.01, OsR498G1119821500.01, OsR498G1119823100.01, OsR498G1119988200.01, OsR498G1221158500.01, OsR498G1222178200.01, OsR498G1222179200.01
